1,6-anhydro-N-acetylmuramate degradation in Pigmentiphaga litoralis

Class: Amino-sugar metabolism. Proteins placed by automatic annotation (unreviewed entries).

Member: anhydro-N-acetylmuramic acid kinase (EC 2.7.1.170). Genes: anmK (FHW18_004192, A0A7Y9LPS9)
  1,6-anhydro-N-acetyl-beta-muramate + ATP + H2O = N-acetyl-D-muramate 6-phosphate + ADP + H(+) [RHEA:24952]
